Organism: Nocardioides currus. Proteins placed by automatic annotation (unreviewed entries).

Sub-pathway: L-valine from pyruvate
Step 1 of 4: acetolactate synthase (EC 2.2.1.6). Genes: C7S10_10640 (A0A2R7YWT3), C7S10_10635 (A0A2R7YYA7)
  2 pyruvate + H(+) = (2S)-2-acetolactate + CO2 [RHEA:25249]
Step 2 of 4: ketol-acid reductoisomerase (NADP(+)) (EC 1.1.1.86); ketol-acid reductoisomerase [NAD(P)(+)] (EC 1.1.1.383). Genes: ilvC (C7S10_10630, A0A2R7YWV3)
  (2R)-2,3-dihydroxy-3-methylbutanoate + NADP(+) = (2S)-2-acetolactate + NADPH + H(+) [RHEA:22068]
  (2R,3R)-2,3-dihydroxy-3-methylpentanoate + NADP(+) = (S)-2-ethyl-2-hydroxy-3-oxobutanoate + NADPH + H(+) [RHEA:13493]
Step 3 of 4: dihydroxy-acid dehydratase (EC 4.2.1.9). Genes: ilvD (C7S10_10675, A0A2R7YWT9)
  (2R)-2,3-dihydroxy-3-methylbutanoate = 3-methyl-2-oxobutanoate + H2O [RHEA:24809]
  (2R,3R)-2,3-dihydroxy-3-methylpentanoate = (S)-3-methyl-2-oxopentanoate + H2O [RHEA:27694]
Step 4 of 4: branched-chain-amino-acid transaminase (EC 2.6.1.42). Genes: C7S10_10535 (A0A2R7YY91)
  L-isoleucine + 2-oxoglutarate = (S)-3-methyl-2-oxopentanoate + L-glutamate [RHEA:24801]
  L-valine + 2-oxoglutarate = 3-methyl-2-oxobutanoate + L-glutamate [RHEA:24813]
  L-leucine + 2-oxoglutarate = 4-methyl-2-oxopentanoate + L-glutamate [RHEA:18321]

Pathway: L-valine biosynthesis (amino-acid biosynthesis) in Nocardioides currus.
